Pathway: Glycerophospholipid metabolism - Hymenobacter tibetensis
KEGG pathway htb00564
Organism: Hymenobacter tibetensis (Prokaryotes > Bacteria > Bacteroidota > Hymenobacter)
Genes are placed on KEGG's reference pathway by orthology. The organism may not use every step.
Class: Metabolism > Lipid metabolism

## Phosphatidylethanolamine (PE) biosynthesis, PA => PS => PE (module M00093, complete in this genome)
1) Phosphatidate => CDP-diacylglycerol. CTP + Phosphatidate <=> Diphosphate + CDP-diacylglycerol (R01799, EC 2.7.7.41). Catalysed by phosphatidate cytidylyltransferase: MTX78_21735.
2) CDP-diacylglycerol => Phosphatidylserine. CDP-diacylglycerol + L-Serine <=> CMP + Phosphatidylserine (R01800, EC 2.7.8.8). Catalysed by CDP-diacylglycerol---serine O-phosphatidyltransferase: MTX78_02910.
3) Phosphatidylserine => Phosphatidylethanolamine. Phosphatidylserine <=> Phosphatidylethanolamine + CO2 (R02055, EC 4.1.1.65). Catalysed by phosphatidylserine decarboxylase: MTX78_21725.

## Further reactions
* 1,2-Diacyl-sn-glycerol => Phosphatidate. ATP + 1,2-Diacyl-sn-glycerol <=> ADP + Phosphatidate (R02240, EC 2.7.1.107). Catalysed by diacylglycerol kinase (ATP): MTX78_22265.
* sn-Glycero-3-phosphocholine => sn-Glycerol 3-phosphate + Choline. sn-Glycero-3-phosphocholine + H2O <=> Choline + sn-Glycerol 3-phosphate (R01030, EC 3.1.4.46). Catalysed by glycerophosphoryl diester phosphodiesterase: MTX78_05475, MTX78_01735, MTX78_03510.
* sn-Glycerol 3-phosphate <=> Glycerone phosphate. sn-Glycerol 3-phosphate + NAD+ <=> Glycerone phosphate + NADH + H+ (R00842, EC 1.1.1.94). Catalysed by glycerol-3-phosphate dehydrogenase (NAD(P)+): MTX78_11515.
* 1-Acyl-sn-glycerol 3-phosphate => Phosphatidate. Phosphatidate + CoA <=> 1-Acyl-sn-glycerol 3-phosphate + Acyl-CoA (R02241, EC 2.3.1.51). Catalysed by 1-acyl-sn-glycerol-3-phosphate acyltransferase: MTX78_17415.
* sn-Glycerol 3-phosphate <=> Glycerone phosphate. sn-Glycerol 3-phosphate + NADP+ <=> Glycerone phosphate + NADPH + H+ (R00844, EC 1.1.1.94). Catalysed by glycerol-3-phosphate dehydrogenase (NAD(P)+): MTX78_11515.
* sn-Glycerol 3-phosphate <=> Glycerone phosphate. sn-Glycerol 3-phosphate + FAD <=> Glycerone phosphate + FADH2 (R00848, EC 1.1.5.3). Catalysed by glycerol-3-phosphate dehydrogenase: MTX78_07405.
* sn-Glycerol 3-phosphate => 1-Acyl-sn-glycerol 3-phosphate. Acyl phosphate + sn-Glycerol 3-phosphate <=> 1-Acyl-sn-glycerol 3-phosphate + Orthophosphate (R12241, EC 2.3.1.275). Catalysed by acyl phosphate:glycerol-3-phosphate acyltransferase: plsY (MTX78_02695).
* Ethanolamine <=> Acetaldehyde. Ethanolamine <=> Acetaldehyde + Ammonia (R00749, EC 4.3.1.7). Catalysed by ethanolamine ammonia-lyase large subunit: MTX78_01405; ethanolamine ammonia-lyase small subunit: eutC (MTX78_21260).
* sn-Glycero-3-phosphoethanolamine => Ethanolamine + sn-Glycerol 3-phosphate. sn-Glycero-3-phosphoethanolamine + H2O <=> Ethanolamine + sn-Glycerol 3-phosphate (R01470, EC 3.1.4.46). Catalysed by glycerophosphoryl diester phosphodiesterase: MTX78_05475, MTX78_01735, MTX78_03510.

## Modules complete in this genome
* Phosphatidylethanolamine (PE) biosynthesis, PA => PS => PE (M00093)
